MapMan bin: RNA processing > organelle machinery > RNA modification > C-to-U RNA editing > PPR-type RNA editing factor activities > RNA editing factor (PDM2)
Species: Brassica oleracea
Database: MapMan bin assignment (PLAZA 5.0)
Identifier: 16.11.3.3.4.60
Parent bin: RNA processing > organelle machinery > RNA modification > C-to-U RNA editing > PPR-type RNA editing factor activities

Genes assigned to this bin (1):
- BolC5t29668H
